Organism: Quercus suber

Inferred computationally, by protein orthology, from the curated rice pathway; names of forms and residue numbers follow that pathway's proteins.

Steps in order:

(1) Adenosylmethionine decarboxylase
AdoMet => CO2 + dc-AdoMet
Location: cytosol
Catalyst: gene-CFP56_40354, adenosylmethionine decarboxylase activity (EC 4.1.1.50)
Where:
  AdoMet = S-adenosyl-L-methionine zwitterion
  dc-AdoMet = S-adenosylmethioninaminium
Next: step 2
Leads on, in another pathway, to: Spermidine synthase

(2) Spermine synthase
dc-AdoMet + SPM => 5'-methylthioadenosine + SPN
Location: cytosol
Catalyst: spermidine synthase, spermine synthase activity (EC 2.5.1.22)
Where:
  SPM = spermidine(3+)
  5'-methylthioadenosine = 5'-S-methyl-5'-thioadenosine
  SPN = spermine(4+)
  spermidine synthase = any of LOC112006102, gene-CFP56_35218

Genes (3): LOC112006102, gene-CFP56_35218, gene-CFP56_40354

Pathway: Spermine biosynthesis
Plant Reactome R-QSU-1119317; GO: spermine biosynthetic process (GO:0006597)

Part of: Amine and polyamine biosynthesis